Spliceosome - Ciconia boyciana (Oriental stork)
KEGG pathway cboy03040
Organism: Ciconia boyciana (Oriental stork) (Eukaryotes > Animals > Birds > other Neoaves)
Derived from the reference map by orthology, which does not show that the pathway is active here.
Only part of this genome's gene assignments is listed here.
Class: Genetic Information Processing > Transcription

After transcription, eukaryotic mRNA precursors contain protein-coding exons and noncoding introns. In the following splicing, introns are excised and exons are joined by a macromolecular complex, the spliceosome. The standard spliceosome is made up of five small nuclear ribonucleoproteins (snRNPs), U1, U2, U4, U5, and U6 snRNPs, and several spliceosome-associated proteins (SAPs). Spliceosomes are not a simple stable complex, but a dynamic family of particles that assemble on the mRNA precursor and help fold it into a conformation that allows transesterification to proceed. Various spliceosome forms (e.g. A-, B- and C-complexes) have been identified.

Genes:
  HSPA8 (140661918): heat shock 70kDa protein 1/6/8 [K03283]
  SNW1 (140652771): SNW domain-containing protein 1 [K06063]
  PPIE (140662187): peptidyl-prolyl isomerase E (cyclophilin E) [K09564; EC 5.2.1.8]
  PPIH (140661576): peptidyl-prolyl isomerase H (cyclophilin H) [K09567; EC 5.2.1.8]
  PRPF19 (140653246): pre-mRNA-processing factor 19 [K10599; EC 2.3.2.27]
  SNRPB (140659371): small nuclear ribonucleoprotein B and B' [K11086]
  SNRPD1 (140648182): small nuclear ribonucleoprotein D1 [K11087]
  SNRPD3 (140659740): small nuclear ribonucleoprotein D3 [K11088]
  SNRPA (140645396): U1 small nuclear ribonucleoprotein A [K11091]
  SNRPA1 (140655990): U2 small nuclear ribonucleoprotein A' [K11092]
  SNRNP70 (140644710): U1 small nuclear ribonucleoprotein 70kDa [K11093]
  SNRPB2 (140649753): U2 small nuclear ribonucleoprotein B'' [K11094]
  SNRPC (140643261): U1 small nuclear ribonucleoprotein C [K11095]
  SNRPD2 (140645410): small nuclear ribonucleoprotein D2 [K11096]
  SNRPE (140643351): small nuclear ribonucleoprotein E [K11097]
  SNRPF (140661707): small nuclear ribonucleoprotein F [K11098]
  SART1 (140660395): U4/U6.U5 tri-snRNP-associated protein 1 [K11984]
  LSM3 (140658087): U6 snRNA-associated Sm-like protein LSm3 [K12622]
  LSM4 (140643492): U6 snRNA-associated Sm-like protein LSm4 [K12623]
  LSM5 (140648119): U6 snRNA-associated Sm-like protein LSm5 [K12624]
  LSM6 (140651847): U6 snRNA-associated Sm-like protein LSm6 [K12625]
  LSM7 (140643673): U6 snRNA-associated Sm-like protein LSm7 [K12626]
  LSM8 (140651622): U6 snRNA-associated Sm-like protein LSm8 [K12627]
  PRPF4 (140661289): U4/U6 small nuclear ribonucleoprotein PRP4 [K12662]
  PPIL1 (140643141): peptidyl-prolyl cis-trans isomerase-like 1 [K12733; EC 5.2.1.8]
  HNRNPA1 (140644366): heterogeneous nuclear ribonucleoprotein A1/A3 [K12741]
  HNRNPA3 (140657492): heterogeneous nuclear ribonucleoprotein A1/A3 [K12741]
  DDX46 (140656352): ATP-dependent RNA helicase DDX46/PRP5 [K12811; EC 5.6.2.7]
  DDX39B (140644847): ATP-dependent RNA helicase UAP56/SUB2 [K12812; EC 5.6.2.7]
  140644811: pre-mRNA-splicing factor ATP-dependent RNA helicase DHX16 [K12813; EC 5.6.2.6]
  DHX38 (140656641): pre-mRNA-splicing factor ATP-dependent RNA helicase DHX38/PRP16 [K12815; EC 5.6.2.6]
  CDC40 (140649036): pre-mRNA-processing factor 17 [K12816]
  PRPF18 (140650192): pre-mRNA-splicing factor 18 [K12817]
  DHX8 (140662378): ATP-dependent RNA helicase DHX8/PRP22 [K12818; EC 5.6.2.6]
  DHX15 (140651556): pre-mRNA-splicing factor ATP-dependent RNA helicase DHX15/PRP43 [K12820; EC 5.6.2.6]
  PRPF40A (140657343): pre-mRNA-processing factor 40 [K12821]
  RBM25 (140652745): RNA-binding protein 25 [K12822]
  DDX5 (140660617): ATP-dependent RNA helicase DDX5/DBP2 [K12823; EC 5.6.2.7]
  TCERG1 (140656506): transcription elongation regulator 1 [K12824]
  SF3A1 (140659704): splicing factor 3A subunit 1 [K12825]
  SF3A2 (140643633): splicing factor 3A subunit 2 [K12826]
  SF3A3 (140662087): splicing factor 3A subunit 3 [K12827]
  SF3B1 (140657355): splicing factor 3B subunit 1 [K12828]
  SF3B2 (140660394): splicing factor 3B subunit 2 [K12829]
  SF3B3 (140657145): splicing factor 3B subunit 3 [K12830]
  SF3B4 (140644168): splicing factor 3B subunit 4 [K12831]
  SF3B5 (140649257): splicing factor 3B subunit 5 [K12832]
  SF3B6 (140650289): pre-mRNA branch site protein p14 [K12833]
  PHF5A (140654643): PHD finger-like domain-containing protein 5A [K12834]
  DDX42 (140662283): ATP-dependent RNA helicase DDX42 [K12835; EC 5.6.2.7]
  U2AF1 (140644482): splicing factor U2AF 35 kDa subunit [K12836]
  U2AF2 (140644722): splicing factor U2AF 65 kDa subunit [K12837]
  SMNDC1 (140656205): survival of motor neuron-related-splicing factor 30 [K12839]
  RBM17 (140649746): splicing factor 45 [K12840]
  CHERP (140643500): calcium homeostasis endoplasmic reticulum protein [K12841]
  U2SURP (140654021): U2-associated protein SR140 [K12842]
  PRPF3 (140644165): U4/U6 small nuclear ribonucleoprotein PRP3 [K12843]
  PRPF31 (140644712): U4/U6 small nuclear ribonucleoprotein PRP31 [K12844]
  SNU13 (140654612): U4/U6 small nuclear ribonucleoprotein SNU13 [K12845]
  SNRNP27 (140643917): U4/U6.U5 tri-snRNP-associated protein 3 [K12846]
  USP39 (140643810): U4/U6.U5 tri-snRNP-associated protein 2 [K12847]
  ZMAT2 (140656532): U4/U6.U5 tri-snRNP component SNU23 [K12848]
  PRPF38A (140654983): pre-mRNA-splicing factor 38A [K12849]
  PRPF38B (140653863): pre-mRNA-splicing factor 38B [K12850]
  EFTUD2 (140662453): 116 kDa U5 small nuclear ribonucleoprotein component [K12852]
  SNRNP200 (140643827): pre-mRNA-splicing helicase BRR2 [K12854; EC 5.6.2.6]
  PRPF6 (140659374): pre-mRNA-processing factor 6 [K12855]
  PRPF8 (140660733): pre-mRNA-processing factor 8 [K12856]
  SNRNP40 (140661976): Prp8 binding protein [K12857]
  DDX23 (140644521): ATP-dependent RNA helicase DDX23/PRP28 [K12858; EC 5.6.2.7]
  TXNL4A (140648079): U5 snRNP protein, DIM1 family [K12859]
  CDC5L (140650251): pre-mRNA-splicing factor CDC5/CEF1 [K12860]
  BCAS2 (140643295): pre-mRNA-splicing factor SPF27 [K12861]
  PLRG1 (140652003): pleiotropic regulator 1 [K12862]
  CWC15 (140646564): protein CWC15 [K12863]
  CTNNBL1 (140659533): beta-catenin-like protein 1 [K12864]
  PQBP1 (140645558): polyglutamine-binding protein 1 [K12865]
  WBP11 (140654019): WW domain-binding protein 11 [K12866]
  XAB2 (140645142): pre-mRNA-splicing factor SYF1 [K12867]
  CRNKL1 (140649850): crooked neck [K12869]
  ISY1 (140657974): pre-mRNA-splicing factor ISY1 [K12870]
  CCDC12 (140648609): coiled-coil domain-containing protein 12 [K12871]
  RBM22 (140656939): pre-mRNA-splicing factor RBM22/SLT11 [K12872]
  BUD31 (140659136): bud site selection protein 31 [K12873]
  AQR (140652968): intron-binding protein aquarius [K12874]
  RBM8A (140644230): RNA-binding protein 8A [K12876]
  MAGOH (140654185): protein mago nashi [K12877]
  THOC1 (140647722): THO complex subunit 1 [K12878]
  THOC2 (140658378): THO complex subunit 2 [K12879]
  THOC3 (140656562): THO complex subunit 3 [K12880]
  ALYREF (140660631): THO complex subunit 4 [K12881]
  140650763: nuclear cap-binding protein subunit 1 [K12882]
  NCBP1 (140651271): nuclear cap-binding protein subunit 1 [K12882]
  140658334: nuclear cap-binding protein subunit 2 [K12883]
  HNRNPC (140645809): heterogeneous nuclear ribonucleoprotein C1/C2 [K12884]
  RBMX (140658677): heterogeneous nuclear ribonucleoprotein G [K12885]
  140650593: heterogeneous nuclear ribonucleoprotein K [K12886]
  HNRNPK (140650629): heterogeneous nuclear ribonucleoprotein K [K12886]
  HNRNPM (140643689): heterogeneous nuclear ribonucleoprotein M [K12887]
  HNRNPU (140649385): heterogeneous nuclear ribonucleoprotein U [K12888]
  SRSF1 (140660732): serine/arginine-rich splicing factor 1 [K12890]
  SRSF2 (140660256): serine/arginine-rich splicing factor 2/8 [K12891]
  SRSF3 (140643200): serine/arginine-rich splicing factor 3 [K12892]
  140652601: serine/arginine-rich splicing factor 4/5/6 [K12893]
  SRSF5 (140653084): serine/arginine-rich splicing factor 4/5/6 [K12893]
  SRSF6 (140659436): serine/arginine-rich splicing factor 4/5/6 [K12893]
  SRSF4 (140662175): serine/arginine-rich splicing factor 4/5/6 [K12893]
  140649688: serine/arginine-rich splicing factor 7 [K12896]
  SRSF7 (140649692): serine/arginine-rich splicing factor 7 [K12896]
  TRA2A (140648316): transformer-2 protein [K12897]
  TRA2B (140654291): transformer-2 protein [K12897]
  EIF4A3 (140649696): ATP-dependent RNA helicase [K13025; EC 5.6.2.7]
  140660306: splicing factor 1 [K13095]
  FUS (140645676): RNA-binding protein FUS [K13098]
  GPKOW (140645492): G patch domain and KOW motifs-containing protein [K13101]
  BUD13 (140661764): pre-mRNA-splicing factor CWC26 [K13106]
  RBMX2 (140658704): RNA-binding motif protein, X-linked 2 [K13107]
  SNIP1 (140662023): smad nuclear-interacting protein 1 [K13108]
  THOC5 (140659972): THO complex subunit 5 [K13174]
  THOC6 (140645698): THO complex subunit 6 [K13175]
  THOC7 (140657929): THO complex subunit 7 [K13176]
  140652576: U5 spliceosomal RNA [K14279]
  140655102: U5 spliceosomal RNA [K14279]
  140655104: U5 spliceosomal RNA [K14279]
  CASC3 (140662388): protein CASC3 [K14323]
  CWC25 (140662445): pre-mRNA-splicing factor CWC25 [K28450]
  YJU2 (140643649): splicing factor YJU2 [K28527]
